# Lipid metabolism > sphingolipid biosynthesis > delta-8 sphingolipid desaturase (SLD)

Organism: Spirodela polyrhiza
Source: MapMan bin assignment (PLAZA 5.0)

Genes assigned to this bin (1):
- Spipo26G0009900

Identifier: 5.4.10
Parent bin: Lipid metabolism > sphingolipid biosynthesis
